Glycerolipid metabolism - Geosporobacter ferrireducens
KEGG pathway gfe00561
Organism: Geosporobacter ferrireducens (Prokaryotes > Bacteria > Clostridia > Geosporobacter)
Genes are placed on KEGG's reference pathway by orthology. The organism may not use every step.
Class: Metabolism > Lipid metabolism

Reactions:
- 1-Acyl-sn-glycerol 3-phosphate => Phosphatidate. Phosphatidate + CoA <=> 1-Acyl-sn-glycerol 3-phosphate + Acyl-CoA (R02241, EC 2.3.1.51). Catalysed by 1-acyl-sn-glycerol-3-phosphate acyltransferase: Gferi_00025, Gferi_04815, Gferi_13550, Gferi_27300.
- Glycerol => sn-Glycerol 3-phosphate. ATP + Glycerol <=> ADP + sn-Glycerol 3-phosphate (R00847, EC 2.7.1.30). Catalysed by glycerol kinase: Gferi_13045.
- Acyl phosphate + sn-Glycerol 3-phosphate => 1-Acyl-sn-glycerol 3-phosphate. Acyl phosphate + sn-Glycerol 3-phosphate <=> 1-Acyl-sn-glycerol 3-phosphate + Orthophosphate (R12241, EC 2.3.1.275). Catalysed by acyl phosphate:glycerol-3-phosphate acyltransferase: Gferi_01845.
- 1,2-Diacyl-sn-glycerol => Phosphatidate. ATP + 1,2-Diacyl-sn-glycerol <=> ADP + Phosphatidate (R02240, EC 2.7.1.107). Catalysed by diacylglycerol kinase (ATP): Gferi_02260; diacylglycerol kinase (ATP): Gferi_13365, Gferi_16980.
- 1,2-Diacyl-sn-glycerol => 3-D-Glucosyl-1,2-diacylglycerol. UDP-glucose + 1,2-Diacyl-sn-glycerol <=> UDP + 3-D-Glucosyl-1,2-diacylglycerol (R02689, EC 2.4.1.315). Catalysed by processive 1,2-diacylglycerol beta-glucosyltransferase: Gferi_05685.
- 3-D-Glucosyl-1,2-diacylglycerol => Diglucosyldiacylglycerol. 3-D-Glucosyl-1,2-diacylglycerol + UDP-glucose <=> Diglucosyldiacylglycerol + UDP (R04377, EC 2.4.1.315). Catalysed by processive 1,2-diacylglycerol beta-glucosyltransferase: Gferi_05685.
- Glycerone => Glycerone phosphate. Phosphoenolpyruvate + Glycerone <=> Pyruvate + Glycerone phosphate (R01012, EC 2.7.1.121). Catalysed by phosphoenolpyruvate---glycerone phosphotransferase subunit DhaK: Gferi_13095, Gferi_18050; phosphoenolpyruvate---glycerone phosphotransferase subunit DhaL: Gferi_13090, Gferi_18055; phosphoenolpyruvate---glycerone phosphotransferase subunit DhaM: Gferi_13085, Gferi_18030.
- D-Glyceraldehyde <=> D-Glycerate. D-Glyceraldehyde + NAD+ + H2O <=> D-Glycerate + NADH + H+ (R01752, EC 1.2.1.3). Catalysed by aldehyde dehydrogenase (NAD+): Gferi_21445.
- Acyl-[acyl-carrier protein] => Acyl phosphate. Acyl-[acyl-carrier protein] + Orthophosphate <=> Acyl phosphate + Acyl-carrier protein (R12240, EC 2.3.1.274). Catalysed by phosphate acyltransferase: Gferi_01585.

Compounds on the reference map, across all species:
UDP-glucose; Acyl-CoA; sn-Glycerol 3-phosphate; D-Glucose 1-phosphate; Glycerone phosphate; Glycerol; Fatty acid; Acyl-[acyl-carrier protein]; Glycerone; 3-Phospho-D-glycerate; D-Glycerate; Phosphatidate; Triacylglycerol; D-Glyceraldehyde; 2-Phospho-D-glycerate; 1,2-Diacyl-sn-glycerol; 1-Acyl-sn-glycerol 3-phosphate; 3-Hydroxypropanal; 1-Acylglycerol; Acyl phosphate; Propane-1,3-diol; 1,2-Diacyl-3-beta-D-galactosyl-sn-glycerol; 3-D-Glucosyl-1,2-diacylglycerol; 2-Acyl-3-O-(beta-D-galactosyl)-sn-glycerol; 1,2-Diacyl-3-[3-(alpha-D-N-acetylneuraminyl)-beta-D-galactosyl]-sn-glycerol; 3-beta-D-Galactosyl-sn-glycerol; Digalactosyl-diacylglycerol; Acyl1-monogalactosyl-diacylglycerol; Diglucosyldiacylglycerol; Glycerophosphoglycoglycerolipid; Lipoteichoic acid; 1,2-Diacyl-3-alpha-D-glucosyl-sn-glycerol; alpha-Kojibiosyldiacylglycerol; UDP-6-sulfoquinovose; Sulfoquinovosyldiacylglycerol; Glycerophosphoglycoglycerolipid; Lipoteichoic acid; 1,2-Diacyl-3-O-[beta-D-galactosyl-(1->6)-beta-D-galactosyl]-sn-glycerol

Related pathways:
- Glycolysis / Gluconeogenesis; Fatty acid degradation; Glycerophospholipid metabolism
